A KEGG organism pathway
Organism: Streptomyces cathayae (Prokaryotes > Bacteria > Actinomycetota > Streptomyces)
Projected from a reference pathway through KEGG orthologs, so not all of it need apply to this organism.
Only part of this genome's gene assignments is listed here.

[Reactions]
* Penicillin => 6-Aminopenicillanate. Penicillin + H2O <=> Carboxylate + 6-Aminopenicillanate (R02170, EC 3.5.1.11). Catalysed by penicillin G amidase: PYS65_21055.

Name of this pathway: Penicillin and cephalosporin biosynthesis - Streptomyces cathayae
KEGG pathway scay00311
Class: Metabolism > Biosynthesis of other secondary metabolites
